Gpr83
Organism: Mus musculus (translated from human by orthology)
Evidence: text mining, prediction, high-throughput screens or automatic expansion of pathway diagrams; not curated as such by hand
Identifier: P30731
Protein name: G protein-coupled receptor 83

Text-mined or predicted regulation:
1. Transcription factors without a cited paper, each regulates transcription of Gpr83: E2f1, Egr1, Esr1, Gata2 [PAZAR, DoRothEA confidence D]